proanthocyanidins biosynthesis from flavanols

Organism: Zea mays Ky21
Source: MaizeGDB_E2P2_Ky21 E2P2 pathway table (computationally predicted pathway/genome database)

Steps:
1. a (2R,3S,4S)-leucoanthocyanidin + 2-oxoglutarate + dioxygen + H+ => an anthocyanidin with a 3-hydroxy group + succinate + CO2 + 2 H2O (EC 1.14.11.19; RXN-17677)
   no enzyme is linked to this step in the database
2. an anthocyanidin with a 3-hydroxy group + 2 NAD(P)H + H+ => a (2R,3R)-flavan-3-ol + 2 NAD(P)+ (EC 1.3.1.77; RXN-10693)
   enzyme: anthocyanidin reductase [(2R,3R)-flavan-3-ol-forming], encoded by Zm00031ab204910, Zm00031ab340110
3. a (2R,3R)-flavan-3-ol + UDP-α-D-glucose => a (2R,3R)-flavan-3-ol-3'-O-glucoside + UDP + H+ (EC 2.4.1; RXN-17698)
   no enzyme is linked to this step in the database
4. a (2R,3S,4S)-leucoanthocyanidin + NADPH + H+ => a (2R,3S)-flavan-3-ol + NADP+ + H2O (EC 1.17.1.3; RXN-10692)
   no enzyme is linked to this step in the database
5. a (2R,3S)-flavan-3-ol + UDP-α-D-glucose => a (2R,3S)-flavan-3-ol-3'-O-glucoside + UDP + H+ (EC 2.4.1; RXN-17699)
   no enzyme is linked to this step in the database
6. a (2R,3R)-flavan-3-ol-3'-O-glucoside + a (2R,3S)-flavan-3-ol-3'-O-glucoside + dioxygen => a proanthocyanidin + 2 H2O + 2 β-D-glucopyranose (RXN-10691)
   no enzyme is linked to this step in the database
   follows step 3

Genes (2): Zm00031ab204910, Zm00031ab340110

Identifier: PWY-641
Pathway class: Proanthocyanidin Biosynthesis
Linked pathways: an anthocyanidin -> anthocyanin biosynthesis; (2R,3S,4S)-leucocyanidin -> leucopelargonidin and leucocyanidin biosynthesis; (2R,3S,4S)-leucopelargonidin -> leucopelargonidin and leucocyanidin biosynthesis
Evidence in the reference record: experimental
References: PMID 12376625, 12368498, 11549766, 11283341

Summary (from the reference record of this pathway):
Proanthocyanin biosynthesis occurs in Arabidopsis mainly in the seed coat. Proanthocyanidin is a condensed tannin, or polymeric flavonol.
